2-deoxy-D-ribose 1-phosphate degradation in Zosterops borbonicus

Class: Carbohydrate degradation. Proteins placed by automatic annotation (unreviewed entries).

Sub-pathway: D-glyceraldehyde 3-phosphate and acetaldehyde from 2-deoxy-alpha-D-ribose 1-phosphate
Step 2 of 2: deoxyribose-phosphate aldolase (EC 4.1.2.4). Genes: HGM15179_021153 (A0A8K1D513), HGM15179_011368 (A0A8K1GD65)
  2-deoxy-D-ribose 5-phosphate = D-glyceraldehyde 3-phosphate + acetaldehyde [RHEA:12821]
